# Redox homeostasis > glutathione-based redox regulation > glutathione S-transferase activities > class TCHQD glutathione S-transferase

Organism: Petunia axillaris
Source: MapMan bin assignment (PLAZA 5.0)

Genes assigned to this bin (2):
- Peaxi162Scf00066g00224
- Peaxi162Scf00591g00717

Identifier: 10.3.3.6
Parent bin: Redox homeostasis > glutathione-based redox regulation > glutathione S-transferase activities
